2172536.3 (emmamglass/ProbioticsAndWomensHealth): Exchange and demand reactions
Organism: Solilutibacter oculi
46 reactions.

Boundary reactions, extracellular, both ways: Co2+; L-Phenylalanine; Riboflavin; Na+; Ca2+; Chorismate; Phosphate; Adenosine; Citrulline; Mg; L-Tyrosine; Citrate; Cl-; Deoxycytidine; L-Valine; Thiamin; Mn2+; PAN; Nicotinamide; Pyridoxol; Fe2+; Oxaloacetate; BIOT; L-Histidine; L-Cysteine; L-Leucine; K+; L-Methionine; H+; H2O; Glucose-1-phosphate; L-Alanine; L-Arginine; L-Asparagine; L-Aspartate; L-Glutamine; L-Glutamate; Glycine; L-Isoleucine; L-Lysine; L-Proline; L-Serine; L-Threonine; L-Tryptophan; D-Glucose.

Boundary reactions, cytosol, leaves the system: Biomass.